A KEGG organism pathway
Organism: Plasmodium adleri (Eukaryotes > Protists > Alveolates > Apicomplexans)
Projected from a reference pathway through KEGG orthologs, so not all of it need apply to this organism.

Reaction sequence 1
1. L-Glutamate => gamma-L-Glutamyl-L-cysteine. ATP + L-Glutamate + L-Cysteine <=> ADP + Orthophosphate + gamma-L-Glutamyl-L-cysteine (R00894, EC 6.3.2.2). Catalysed by glutamate---cysteine ligase catalytic subunit: PADL01_0917900 (39741709).
2. gamma-L-Glutamyl-L-cysteine => Glutathione. ATP + gamma-L-Glutamyl-L-cysteine + Glycine <=> ADP + Orthophosphate + Glutathione (R00497, EC 6.3.2.3). Catalysed by glutathione synthase: PADL01_0511100 (39740426).

Further reactions
NADPH + Glutathione disulfide => NADP+ + Glutathione. 2 Glutathione + NADP+ <=> Glutathione disulfide + NADPH + H+ (R00115, EC 1.8.1.7). Catalysed by glutathione reductase (NADPH): PADL01_1419500 (39744136).
Glutathione => Glutathione disulfide. Hydrogen peroxide + 2 Glutathione <=> Glutathione disulfide + 2 H2O (R00274, EC 1.11.1.9). Catalysed by glutathione peroxidase: PADL01_1212400 (39742832).
Cys-Gly => Glycine + L-Cysteine. Cys-Gly + H2O <=> L-Cysteine + Glycine (R00899, EC 3.4.11.1). Catalysed by leucyl aminopeptidase: PADL01_1446200 (39744399).
R-S-Cysteinylglycine => S-Substituted L-cysteine + Glycine. R-S-Cysteinylglycine + H2O <=> S-Substituted L-cysteine + Glycine (R04951, EC 3.4.11.1). Catalysed by leucyl aminopeptidase: PADL01_1446200.
Glutathione => Glutathione disulfide. 2 Glutathione + ROOH <=> Glutathione disulfide + H2O + ROH (R12578, EC 1.11.1.27). Catalysed by peroxiredoxin 6: PADL01_0801600 (39741238).
Tryparedoxin => Tryparedoxin disulfide. 2'-Deoxyribonucleoside diphosphate + Tryparedoxin disulfide + H2O <=> Ribonucleoside diphosphate + Tryparedoxin (R08363, EC 1.17.4.1). Catalysed by ribonucleoside-diphosphate reductase subunit M1: PADL01_1437200 (39744310); ribonucleoside-diphosphate reductase subunit M2: PADL01_1014200 (39742021), PADL01_1405200 (39743993).
Trypanothione => Trypanothione disulfide. 2'-Deoxyribonucleoside diphosphate + Trypanothione disulfide + H2O <=> Ribonucleoside diphosphate + Trypanothione (R08364, EC 1.17.4.1). Catalysed by ribonucleoside-diphosphate reductase subunit M1: PADL01_1437200; ribonucleoside-diphosphate reductase subunit M2: PADL01_1014200, PADL01_1405200.
NADP+ => NADPH. Isocitrate + NADP+ <=> 2-Oxoglutarate + CO2 + NADPH + H+ (R00267, EC 1.1.1.42). Catalysed by isocitrate dehydrogenase: PADL01_1344800 (39743694).
NADP+ => NADPH. 6-Phospho-D-gluconate + NADP+ <=> D-Ribulose 5-phosphate + CO2 + NADPH + H+ (R01528, EC 1.1.1.44). Catalysed by 6-phosphogluconate dehydrogenase: PADL01_1454700 (39744484).
NADP+ => NADPH. beta-D-Glucose 6-phosphate + NADP+ <=> D-Glucono-1,5-lactone 6-phosphate + NADPH + H+ (R02736, EC 1.1.1.363, 1.1.1.49). Catalysed by glucose-6-phosphate 1-dehydrogenase: PADL01_1453800 (39744475).
Putrescine => Spermidine. S-Adenosylmethioninamine + Putrescine <=> 5'-Methylthioadenosine + Spermidine (R01920, EC 2.5.1.16). Catalysed by spermidine synthase: PADL01_1127200 (39742517).
Cadaverine => Aminopropylcadaverine. S-Adenosylmethioninamine + Cadaverine <=> 5'-Methylthioadenosine + Aminopropylcadaverine (R08359, EC 2.5.1.16). Catalysed by spermidine synthase: PADL01_1127200.

The pathway described above: Glutathione metabolism - Plasmodium adleri
KEGG pathway plag00480
Class: Metabolism > Metabolism of other amino acids
